L-histidine biosynthesis in Albidovulum aquaemixtae

Class: Amino-acid biosynthesis. Proteins placed by automatic annotation (unreviewed entries).

Sub-pathway: L-histidine from 5-phospho-alpha-D-ribose 1-diphosphate
Step 1 of 9: ATP phosphoribosyltransferase (EC 2.4.2.17). Genes: hisG (DEA8626_00458, A0A2R8B2T9)
  1-(5-phospho-beta-D-ribosyl)-ATP + diphosphate = 5-phospho-alpha-D-ribose 1-diphosphate + ATP [RHEA:18473]
Step 2 of 9: phosphoribosyl-ATP diphosphatase (EC 3.6.1.31). Genes: hisE (DEA8626_02299, A0A2R8B845)
  1-(5-phospho-beta-D-ribosyl)-ATP + H2O = 1-(5-phospho-beta-D-ribosyl)-5'-AMP + diphosphate + H(+) [RHEA:22828]
Step 3 of 9: phosphoribosyl-AMP cyclohydrolase (EC 3.5.4.19); phosphoribosyl-ATP diphosphatase (EC 3.6.1.31). Genes: hisI (DEA8626_01490, A0A2R8B5N9)
  1-(5-phospho-beta-D-ribosyl)-5'-AMP + H2O = 1-(5-phospho-beta-D-ribosyl)-5-[(5-phospho-beta-D-ribosylamino)methylideneamino]imidazole-4-carboxamide [RHEA:20049]
  1-(5-phospho-beta-D-ribosyl)-ATP + H2O = 1-(5-phospho-beta-D-ribosyl)-5'-AMP + diphosphate + H(+) [RHEA:22828]
Step 4 of 9: 1-(5-phosphoribosyl)-5-[(5-phosphoribosylamino)methylideneamino]imidazole-4-carboxamide isomerase (EC 5.3.1.16). Genes: hisA_1 (DEA8626_01137, A0A2R8B523), hisA_2 (DEA8626_02295, A0A2R8B855)
  1-(5-phospho-beta-D-ribosyl)-5-[(5-phospho-beta-D-ribosylamino)methylideneamino]imidazole-4-carboxamide = 5-[(5-phospho-1-deoxy-D-ribulos-1-ylimino)methylamino]-1-(5-phospho-beta-D-ribosyl)imidazole-4-carboxamide [RHEA:15469]
Step 5 of 9: imidazole glycerol-phosphate synthase (EC 4.3.2.10). Genes: hisF (DEA8626_02298, A0A2R8B7W8)
  5-[(5-phospho-1-deoxy-D-ribulos-1-ylimino)methylamino]-1-(5-phospho-beta-D-ribosyl)imidazole-4-carboxamide + L-glutamine = D-erythro-1-(imidazol-4-yl)glycerol 3-phosphate + 5-amino-1-(5-phospho-beta-D-ribosyl)imidazole-4-carboxamide + L-glutamate + H(+) [RHEA:24793]
Step 5 of 9: imidazole glycerol-phosphate synthase (EC 4.3.2.10); glutaminase (EC 3.5.1.2). Genes: hisH (DEA8626_02292, A0A2R8B876)
  5-[(5-phospho-1-deoxy-D-ribulos-1-ylimino)methylamino]-1-(5-phospho-beta-D-ribosyl)imidazole-4-carboxamide + L-glutamine = D-erythro-1-(imidazol-4-yl)glycerol 3-phosphate + 5-amino-1-(5-phospho-beta-D-ribosyl)imidazole-4-carboxamide + L-glutamate + H(+) [RHEA:24793]
  L-glutamine + H2O = L-glutamate + NH4(+) [RHEA:15889]
Step 6 of 9: imidazoleglycerol-phosphate dehydratase (EC 4.2.1.19). Genes: hisB (DEA8626_02291, A0A2R8B827)
  D-erythro-1-(imidazol-4-yl)glycerol 3-phosphate = 3-(imidazol-4-yl)-2-oxopropyl phosphate + H2O [RHEA:11040]
Step 7 of 9: histidinol-phosphate transaminase (EC 2.6.1.9). Genes: hisC_1 (DEA8626_00477, A0A2R8B3B2)
  L-histidinol phosphate + 2-oxoglutarate = 3-(imidazol-4-yl)-2-oxopropyl phosphate + L-glutamate [RHEA:23744]
Step 8 of 9: histidinol-phosphatase (EC 3.1.3.15). Genes: hisN (DEA8626_02094, A0A2R8B7F4)
  L-histidinol phosphate + H2O = L-histidinol + phosphate [RHEA:14465]
Step 9 of 9: histidinol dehydrogenase (EC 1.1.1.23). Genes: hisD (DEA8626_04023, A0A2R8BNG3)
  L-histidinol + 2 NAD(+) + H2O = L-histidine + 2 NADH + 3 H(+) [RHEA:20641]
